Organism: Trochodendron aralioides
Source: MapMan bin assignment (PLAZA 5.0)

Genes assigned to this bin (2):
- TAR383G0093
- TAR626G1274

MapMan bin: Nucleotide metabolism > purines > extracellular ATP > ATP exporter (ANT1)
Identifier: 6.1.6.1
Parent bin: Nucleotide metabolism > purines > extracellular ATP
